Lipoprotein biosynthesis (diacylglyceryl transfer) in Rhodococcus (subgen. Prescottella) agglutinans

Class: Protein modification. Proteins placed by automatic annotation (unreviewed entries).

Member: phosphatidylglycerol--prolipoprotein diacylglyceryl transferase (EC 2.5.1.145). Genes: lgt (EGT67_13605, A0A438BDU6)
  L-cysteinyl-[prolipoprotein] + a 1,2-diacyl-sn-glycero-3-phospho-(1'-sn-glycerol) = an S-1,2-diacyl-sn-glyceryl-L-cysteinyl-[prolipoprotein] + sn-glycerol 1-phosphate + H(+) [RHEA:56712]
